L-histidine biosynthesis in Streptomyces bauhiniae

Class: Amino-acid biosynthesis. Proteins placed by automatic annotation (unreviewed entries).

Sub-pathway: L-histidine from 5-phospho-alpha-D-ribose 1-diphosphate
Step 1 of 9: ATP phosphoribosyltransferase (EC 2.4.2.17). Genes: hisG (E5083_25370, A0A4Z1CVJ3)
  1-(5-phospho-beta-D-ribosyl)-ATP + diphosphate = 5-phospho-alpha-D-ribose 1-diphosphate + ATP [RHEA:18473]
Step 2 of 9: phosphoribosyl-ATP diphosphatase (EC 3.6.1.31). Genes: hisE (E5083_25375, A0A4Z1CW17)
  1-(5-phospho-beta-D-ribosyl)-ATP + H2O = 1-(5-phospho-beta-D-ribosyl)-5'-AMP + diphosphate + H(+) [RHEA:22828]
Step 3 of 9: phosphoribosyl-AMP cyclohydrolase (EC 3.5.4.19); phosphoribosyl-ATP diphosphatase (EC 3.6.1.31). Genes: hisI (E5083_11230, A0A4Z1D6Y7)
  1-(5-phospho-beta-D-ribosyl)-5'-AMP + H2O = 1-(5-phospho-beta-D-ribosyl)-5-[(5-phospho-beta-D-ribosylamino)methylideneamino]imidazole-4-carboxamide [RHEA:20049]
  1-(5-phospho-beta-D-ribosyl)-ATP + H2O = 1-(5-phospho-beta-D-ribosyl)-5'-AMP + diphosphate + H(+) [RHEA:22828]
Step 4 of 9: 1-(5-phosphoribosyl)-5-[(5-phosphoribosylamino)methylideneamino]imidazole-4-carboxamide isomerase (EC 5.3.1.16); phosphoribosylanthranilate isomerase (EC 5.3.1.24). Genes: priA (E5083_11260, A0A4Z1D6N4)
  1-(5-phospho-beta-D-ribosyl)-5-[(5-phospho-beta-D-ribosylamino)methylideneamino]imidazole-4-carboxamide = 5-[(5-phospho-1-deoxy-D-ribulos-1-ylimino)methylamino]-1-(5-phospho-beta-D-ribosyl)imidazole-4-carboxamide [RHEA:15469]
  N-(5-phospho-beta-D-ribosyl)anthranilate = 1-(2-carboxyphenylamino)-1-deoxy-D-ribulose 5-phosphate [RHEA:21540]
Step 5 of 9: imidazole glycerol-phosphate synthase (EC 4.3.2.10). Genes: hisF (E5083_11250, A0A4Z1D7D0)
  5-[(5-phospho-1-deoxy-D-ribulos-1-ylimino)methylamino]-1-(5-phospho-beta-D-ribosyl)imidazole-4-carboxamide + L-glutamine = D-erythro-1-(imidazol-4-yl)glycerol 3-phosphate + 5-amino-1-(5-phospho-beta-D-ribosyl)imidazole-4-carboxamide + L-glutamate + H(+) [RHEA:24793]
Step 5 of 9: imidazole glycerol-phosphate synthase (EC 4.3.2.10); glutaminase (EC 3.5.1.2). Genes: hisH (E5083_11265, A0A4Z1D6G3)
  5-[(5-phospho-1-deoxy-D-ribulos-1-ylimino)methylamino]-1-(5-phospho-beta-D-ribosyl)imidazole-4-carboxamide + L-glutamine = D-erythro-1-(imidazol-4-yl)glycerol 3-phosphate + 5-amino-1-(5-phospho-beta-D-ribosyl)imidazole-4-carboxamide + L-glutamate + H(+) [RHEA:24793]
  L-glutamine + H2O = L-glutamate + NH4(+) [RHEA:15889]
Step 6 of 9: imidazoleglycerol-phosphate dehydratase (EC 4.2.1.19). Genes: hisB (E5083_11270, A0A4Z1D7V6)
  D-erythro-1-(imidazol-4-yl)glycerol 3-phosphate = 3-(imidazol-4-yl)-2-oxopropyl phosphate + H2O [RHEA:11040]
Step 7 of 9: histidinol-phosphate transaminase (EC 2.6.1.9). Genes: hisC (E5083_18670, A0A4Z1D1P4), hisC (E5083_11275, A0A4Z1D600)
  L-histidinol phosphate + 2-oxoglutarate = 3-(imidazol-4-yl)-2-oxopropyl phosphate + L-glutamate [RHEA:23744]
Step 8 of 9: histidinol-phosphatase (EC 3.1.3.15). Genes: hisN (E5083_03260, A0A4Z1DGX0)
  L-histidinol phosphate + H2O = L-histidinol + phosphate [RHEA:14465]
Step 9 of 9: histidinol dehydrogenase (EC 1.1.1.23). Genes: hisD (E5083_11280, A0A4Z1D765)
  L-histidinol + 2 NAD(+) + H2O = L-histidine + 2 NADH + 3 H(+) [RHEA:20641]
